Acarbose and validamycin biosynthesis - Pontibacter korlensis
KEGG pathway pko00525
Organism: Pontibacter korlensis (Prokaryotes > Bacteria > Bacteroidota > Pontibacter)
Projected from a reference pathway through KEGG orthologs, so not all of it need apply to this organism.
Class: Metabolism > Biosynthesis of other secondary metabolites

Reactions
- D-Glucose 1-phosphate => dTDP-glucose. dTTP + D-Glucose 1-phosphate <=> Diphosphate + dTDP-glucose (R02328, EC 2.7.7.24). Catalysed by glucose-1-phosphate thymidylyltransferase: PKOR_00870, PKOR_03885, PKOR_05605, PKOR_06985.
- dTDP-glucose => dTDP-4-oxo-6-deoxy-D-glucose. dTDP-glucose <=> dTDP-4-oxo-6-deoxy-D-glucose + H2O (R06513, EC 4.2.1.46). Catalysed by dTDP-glucose 4,6-dehydratase: PKOR_00875, PKOR_02345, PKOR_06975.
